Propanoate metabolism in Enorma massiliensis ERR1022365
Subsystem of AGORA2 Enorma massiliensis ERR1022365, a genome-scale metabolic model of Enorma massiliensis ERR1022365, version 2.01. It holds 4 reactions and 5 genes.

1. Acetoacetyl Coenzyme A:Acetate Coa-Transferase (AACOAT), EC 6.2.1.16
   Acetoacetate + ATP + CoA => Acetoacetyl-CoA + AMP + Diphosphate  (cytosol)
   Genes: ERR1022365.contigs.RAST.CDS.47 and unknown gene

2. 2-Oxobutanoate formate lyase (OBTFL), EC 2.3.1.54
   2-Oxobutanoate + CoA => Formate + Propanoyl-CoA  (cytosol)
   Genes: ERR1022365.contigs.RAST.CDS.1104 or ERR1022365.contigs.RAST.CDS.1105

3. Phosphate acetyltransferase (PTA2), EC 2.3.1.8
   phosphate + Propanoyl-CoA => CoA + Propanoyl phosphate  (cytosol)
   Genes: ERR1022365.contigs.RAST.CDS.872

4. Propionate kinase (PPAKr), EC 2.7.2.1
   ADP + Propanoyl phosphate <=> ATP + Propionate  (cytosol)
   Genes: ERR1022365.contigs.RAST.CDS.868